Oxidative phosphorylation in Leptospira borgpetersenii serovar Hardjo-bovis str. JB197

Class: Energy metabolism. Proteins placed by automatic annotation (unreviewed entries).

Member: cytochrome-c oxidase (EC 7.1.1.9). Genes: cyoB (LBJ_2794, Q04PG9)
  4 Fe(II)-[cytochrome c] + O2 + 8 H(+)(in) = 4 Fe(III)-[cytochrome c] + 2 H2O + 4 H(+)(out) [RHEA:11436]
